Methane metabolism - Chryseobacterium fluminis
KEGG pathway cflu00680
Organism: Chryseobacterium fluminis (Prokaryotes > Bacteria > Bacteroidota > Chryseobacterium)
Derived from the reference map by orthology, which does not show that the pathway is active here.
Class: Metabolism > Energy metabolism

Methane is metabolized principally by methanotrophs and methanogens in the global carbon cycle. Methanotrophs consume methane as the only source of carbon, while methanogens produce methane as a metabolic byproduct. Methylotrophs, which are microorganisms that can obtain energy for growth by oxidizing one-carbon compounds, such as methanol and methane, are situated between methanotrophs and methanogens. Methanogens can obtain energy for growth by converting a limited number of substrates to methane under anaerobic conditions. Three types of methanogenic pathways are known: CO2 to methane, methanol to methane, and acetate to methane. Methanogens use 2-mercaptoethanesulfonate (CoM; coenzyme M) as the terminal methyl carrier in methanogenesis and have four enzymes for CoM biosynthesis. Coenzyme B-Coenzyme M heterodisulfide reductase (Hdr), requiring for the final reaction steps of methanogenic pathway, is divided into two types: cytoplasmic HdrABC in most methanogens and membrane-bound HdrED in Methanosarcina species. In methanotrophs and methyltrophs methane is oxidized to form formaldehyde, which is at the diverging point for further oxidation to CO2 for energy source and assimilation for biosynthesis. There are three pathways that convert formaldehyde to C2 or C3 compounds: serine pathway, ribulose monophosphate pathway, and xylulose monophosphate pathway. The first two pathways are found in prokaryotes and the third is found in yeast. As a special case of methylotrophs, various amines can be used as carbon sources in trimethylamine metabolism.

Serine biosynthesis, glycerate-3P => serine (module M00020, partly present):
1) 3-Phospho-D-glycerate => 3-Phosphonooxypyruvate. 3-Phospho-D-glycerate + NAD+ <=> 3-Phosphonooxypyruvate + NADH + H+ (R01513, EC 1.1.1.95). Catalysed by D-3-phosphoglycerate dehydrogenase / 2-oxoglutarate reductase: ODZ84_00830, ODZ84_12755, ODZ84_21785.
2) 3-Phosphonooxypyruvate => O-Phospho-L-serine. O-Phospho-L-serine + 2-Oxoglutarate <=> 3-Phosphonooxypyruvate + L-Glutamate (R04173, EC 2.6.1.52). Catalysed by phosphoserine aminotransferase: serC (ODZ84_00835).
3) O-Phospho-L-serine => L-Serine. Reaction R00582. No gene is listed for this step.

Formaldehyde assimilation, xylulose monophosphate pathway (module M00344, partly present):
1) Formaldehyde => Glycerone. Reaction R01440. No gene is listed for this step.
2) Glycerone => Glycerone phosphate. Reaction R01011. No gene is listed for this step.
3) Glycerone phosphate <=> D-Fructose 1,6-bisphosphate. D-Fructose 1,6-bisphosphate <=> Glycerone phosphate + D-Glyceraldehyde 3-phosphate (R01068, EC 4.1.2.13). Catalysed by fructose-bisphosphate aldolase, class II: fbaA (ODZ84_14490).
4) D-Fructose 1,6-bisphosphate => D-Fructose 6-phosphate. D-Fructose 1,6-bisphosphate + H2O <=> D-Fructose 6-phosphate + Orthophosphate (R00762, EC 3.1.3.11). Catalysed by fructose-1,6-bisphosphatase I: fbp (ODZ84_08120).

Further reactions:
  Glycine => L-Serine. 5,10-Methylenetetrahydrofolate + Glycine + H2O <=> Tetrahydrofolate + L-Serine (R00945, EC 2.1.2.1). Catalysed by glycine hydroxymethyltransferase: ODZ84_09165.
  2-Phospho-D-glycerate <=> Phosphoenolpyruvate. 2-Phospho-D-glycerate <=> Phosphoenolpyruvate + H2O (R00658, EC 4.2.1.11). Catalysed by enolase 1/2/3: eno (ODZ84_16455).
  Oxaloacetate => (S)-Malate. (S)-Malate + NAD+ <=> Oxaloacetate + NADH + H+ (R00342, EC 1.1.1.37). Catalysed by malate dehydrogenase: ODZ84_08555.
  Coenzyme M 7-mercaptoheptanoylthreonine-phosphate heterodisulfide => Coenzyme B + Coenzyme M. Coenzyme M 7-mercaptoheptanoylthreonine-phosphate heterodisulfide + Dihydromethanophenazine <=> Coenzyme B + Coenzyme M + Methanophenazine (R04540, EC 1.8.98.1). Catalysed by heterodisulfide reductase subunit D: ODZ84_12940.
  Acetate <=> Acetyl-CoA. ATP + Acetate + CoA <=> AMP + Diphosphate + Acetyl-CoA (R00235, EC 6.2.1.1). Catalysed by acetyl-CoA synthetase: acs (ODZ84_22235).
  (2R)-3-Sulfolactate => 3-Sulfopyruvate. (2R)-3-Sulfolactate + NAD+ <=> 3-Sulfopyruvate + NADH + H+ (R07136, EC 1.1.1.37). Catalysed by malate dehydrogenase: ODZ84_08555.
  D-Fructose 6-phosphate => D-Fructose 1,6-bisphosphate. ATP + D-Fructose 6-phosphate <=> ADP + D-Fructose 1,6-bisphosphate (R00756, EC 2.7.1.11). Catalysed by 6-phosphofructokinase 1: pfkA (ODZ84_10470).
  L-Serine => 5,10-Methylenetetrahydromethanopterin. L-Serine + 5,6,7,8-Tetrahydromethanopterin <=> 5,10-Methylenetetrahydromethanopterin + Glycine + H2O (R09099, EC 2.1.2.1). Catalysed by glycine hydroxymethyltransferase: ODZ84_09165.
  2-Phospho-D-glycerate <=> 3-Phospho-D-glycerate (R01518, EC 5.4.2.12). Catalysed by 2,3-bisphosphoglycerate-independent phosphoglycerate mutase: gpmI (ODZ84_01030).

Compounds on the reference map, across all species:
CO2; Pyruvate; Acetyl-CoA; Acetate; Oxaloacetate; Glycine; Glyoxylate; Formate; L-Serine; Formaldehyde; Phosphoenolpyruvate; L-Tyrosine; D-Fructose 6-phosphate; Tetrahydrofolate; Glycerone phosphate; D-Glyceraldehyde 3-phosphate; Methanol; 5,10-Methylenetetrahydrofolate; (S)-Malate; Hydroxypyruvate; Glycerone; 3-Phospho-D-glycerate; D-Ribulose 5-phosphate; Methylamine; Acetyl phosphate; D-Xylulose 5-phosphate; CO; D-Glycerate; 2-Oxoadipate; D-Fructose 1,6-bisphosphate; Tyramine; Dimethylamine; Trimethylamine; Sulfoacetaldehyde; 2-Phospho-D-glycerate; Methanofuran; Coenzyme F420; Formylmethanofuran; O-Phospho-L-serine; S-Formylglutathione; N-Methyl-L-glutamate; Reduced coenzyme F420; Trimethylamine N-oxide; 5,6,7,8-Tetrahydromethanopterin; 5-Formyl-5,6,7,8-tetrahydromethanopterin; Methane; 3-Phosphonooxypyruvate; Coenzyme M; 2-(Methylthio)ethanesulfonate; 5,10-Methenyltetrahydromethanopterin; L-Malyl-CoA; 5,10-Methylenetetrahydromethanopterin; 5-Methyl-5,6,7,8-tetrahydromethanopterin; Coenzyme B; 5-Amino-6-(1-D-ribitylamino)uracil; Coenzyme M 7-mercaptoheptanoylthreonine-phosphate heterodisulfide; 3-Sulfopyruvate; D-arabino-Hex-3-ulose 6-phosphate; (2R)-O-Phospho-3-sulfolactate; (2R)-3-Sulfolactate; S-(Hydroxymethyl)glutathione; (R)-(Homo)2-citrate; 2-Oxopimelate; 2-Oxosuberate; 7-Oxoheptanoic acid; 7-Mercaptoheptanoic acid; 7-Mercaptoheptanoylthreonine; (-)-threo-Iso(homo)2-citrate; (R)-(Homo)3-citrate; (-)-threo-Iso(homo)3-citrate; 5-Methyl-H4SPT; Tetrahydrosarcinapterin; Coenzyme F420-3; Coenzyme F420-1; Coenzyme F420-0; 7,8-Didemethyl-8-hydroxy-5-deazariboflavin; (2S)-Lactyl-2-diphospho-5'-guanosine; (2S)-2-Phospholactate; cis-(Homo)2-aconitate; cis-(Homo)3-aconitate; gamma-Glutamyltyramine; (5-Formylfuran-3-yl)methyl phosphate; [5-(Aminomethyl)furan-3-yl]methyl phosphate; [5-(Aminomethyl)furan-3-yl]methyl diphosphate; (4-{4-[2-(gamma-L-Glutamylamino)ethyl]phenoxymethyl}furan-2-yl)methanamine; 5-Amino-5-(4-hydroxybenzyl)-6-(D-ribitylimino)-5,6-dihydrouracil; Dehydro coenzyme F420-0; Enolpyruvoyl-2-diphospho-5'-guanosine

Related pathways:
  Glycolysis / Gluconeogenesis; Pentose phosphate pathway; Glycine, serine and threonine metabolism; Lysine biosynthesis; Glyoxylate and dicarboxylate metabolism; Other carbon fixation pathways; Riboflavin metabolism; Folate biosynthesis; Nitrogen metabolism; Sulfur metabolism
